Proteus sp. NMG38-2

Carbohydrate-active enzymes of this genome, by CAZy family (locus or protein name [GenBank protein]).
Taxonomy ID: 2883107
Lineage: cellular organisms; Bacteria; Pseudomonadati; Pseudomonadota; Gammaproteobacteria; Enterobacterales; Morganellaceae; Proteus; unclassified Proteus (in: enterobacteria)
Glycoside Hydrolases (GH) in 31 proteins; GlycosylTransferases (GT) in 43 proteins; Polysaccharide Lyases (PL) in 2 proteins; Carbohydrate Esterases (CE) in 3 proteins; Auxiliary Activitys (AA) in 1 proteins; Carbohydrate-Binding Modules (CBM) in 5 proteins

GH3
  LG402_15505 [UDN35138.1]
  LG402_07575 (NagZ) [UDN37495.1]
GH4
  LG402_19775 [UDN35933.1]
  LG402_17380 [UDN35475.1]
  LG402_02335 [UDN36515.1]
GH8
  LG402_20470 [UDN36061.1]
GH13
  LG402_19190 [UDN35818.1]
GH23
  LG402_13985 (MltF) [UDN34849.1]
  LG402_04690 (MltC) [UDN36966.1]
  LG402_03105 (SltY) [UDN36663.1]
  LG402_08430 [UDN37657.1]
GH23+CBM50+CBM50
  LG402_04320 (MltD) [UDN36900.1]
GH24
  LG402_07780 [UDN37534.1]
  LG402_08080 [UDN37590.1]
GH32
  LG402_16540 [UDN35323.1]
  LG402_10250 [UDN38004.1]
GH33
  LG402_19630 [UDN35904.1]
GH73
  LG402_12680 (FlgJ) [UDN34615.1]
  LG402_06890 (fragment) [UDN37367.1]
GH77
  LG402_20740 (MalQ) [UDN38356.1]
GH94
  LG402_15475 [UDN35132.1]
GH102
  LG402_17135 (MltA) [UDN35433.1]
GH103
  LG402_10605 [UDN34219.1]
GH105
  LG402_15190 [UDN35077.1]
GH154
  LG402_15255 [UDN35090.1]
GH192
  LG402_15465 [UDN35130.1]
GHnc
  LG402_18330 [UDN35656.1]
  LG402_21750 [UDN38253.1]
  LG402_07535 (MltG) [UDN37487.1]
GT2
  LG402_15050 (BcsA) [UDN35050.1]
  LG402_00305 [UDN36150.1]
  LG402_17990 [UDN35590.1]
  LG402_00470 [UDN36183.1]
  LG402_00135 [UDN36117.1]
  LG402_20440 (BcsA) [UDN36055.1]
  LG402_08515 (ArnC) [UDN37673.1]
GT4
  LG402_00295 [UDN36148.1]
  LG402_00165 [UDN36123.1]
  LG402_00150 [UDN36120.1]
  LG402_00110 [UDN36112.1]
  LG402_00270 [UDN36143.1]
  LG402_00115 [UDN36113.1]
  LG402_00290 [UDN36147.1]
  LG402_00155 [UDN36121.1]
  LG402_00100 [UDN36110.1]
GT5
  LG402_10160 (GlgA) [UDN37987.1]
GT9
  LG402_00160 [UDN36122.1]
  LG402_00145 (RfaQ) [UDN36119.1]
  LG402_00190 (RfaF) [UDN36128.1]
  LG402_00185 (RfaC) [UDN36127.1]
  LG402_00180 [UDN36126.1]
GT19
  LG402_16970 (LpxB) [UDN35402.1]
GT26
  LG402_01020 (RffM) [UDN36276.1]
GT28
  LG402_14925 (MurG) [UDN35026.1]
GT30
  LG402_00140 (WaaA) [UDN36118.1]
GT35
  LG402_10165 (GlgP) [UDN37988.1]
  LG402_20735 (MalP) [UDN38355.1]
GT51
  LG402_20105 (MrcA) [UDN35996.1]
  LG402_13855 (PbpC) [UDN34824.1]
  LG402_16710 (PbpC) [UDN35356.1]
  LG402_02900 (MtgA) [UDN36624.1]
  LG402_04130 (MrcB) [UDN36864.1]
GT56
  LG402_01010 [UDN36274.1]
GT83
  LG402_04545 (fragment) [UDN36941.1]
  LG402_04540 (fragment) [UDN36940.1]
  LG402_08530 (ArnT) [UDN37676.1]
GT119
  LG402_05265 (MrdB) [UDN37067.1]
  LG402_14930 (FtsW) [UDN35027.1]
GT120
  LG402_01015 (WzyE) [UDN36275.1]
GT121
  LG402_00120 (RfaL) [UDN36114.1]
GT122
  LG402_00300 [UDN36149.1]
GTnc
  LG402_00105 [UDN36111.1]
PL8
  LG402_15185 [UDN35076.1]
  LG402_15180 [UDN35075.1]
CE9
  LG402_15205 (NagA) [UDN35080.1]
  LG402_05440 (NagA) [UDN37095.1]
CE11
  LG402_14895 (LpxC) [UDN38143.1]
AA10
  LG402_18265 [UDN35643.1]
CBM48+GH13
  LG402_10150 (GlgX) [UDN37985.1]
  LG402_10145 (GlgB) [UDN37984.1]
CBM50
  LG402_16760 (NlpD) [UDN35366.1]
  LG402_10695 (MepM) [UDN34236.1]